A KEGG organism pathway
Organism: Branchiostoma floridae (Florida lancelet) (Eukaryotes > Animals > other Chordates > Cephalochordates)
The steps and any description are KEGG's general ones. This genome's genes are matched to them by orthology.

## Genes
  118424962: integrin alpha-5-like [K06484]
  118413042: insulin-degrading enzyme-like isoform X1 [K01408; EC 3.4.24.56]
  118413976: nectin-4-like [K06081]
  118419578: nectin-4-like isoform X1 [K06081]
  118423593: cation-independent mannose-6-phosphate receptor-like isoform X1 [K06564]

The pathway described above: Virion - Herpesvirus - Branchiostoma floridae (Florida lancelet)
KEGG pathway bfo03266
Class: Genetic Information Processing > Information processing in viruses
